PHAs Metabolism in Coleofasciculus chthonoplastes PCC 7420
Subsystem of EMBL GEMs Coleofasciculus chthonoplastes PCC 7420, a genome-scale metabolic model of Coleofasciculus chthonoplastes PCC 7420. It holds 6 reactions and 1 gene.
The model file names no subsystems; reactions are grouped by the subsystem or pathway that their identifiers have in BiGG, VMH, KEGG or MetaCyc, so a group may be only a fragment of its pathway.

- (R)-3-Hydroxydecanoyl-[acyl-carrier protein] + CoA <-> Acyl carrier protein + (R)-Hydroxydecanoyl-CoA in the cytosol. 3 Hydroxyacyl ACPCoA Transacylase, no gene assigned.
- (R)-3-Hydroxytetradecanoyl-[acyl-carrier protein] + CoA <-> Acyl carrier protein + (R)-3-hydroxytetradecanoyl-coa in the cytosol. 3 Hydroxyacyl ACPCoA Transacylase, no gene assigned.
- (R)-3-Hydroxyoctanoyl-[acyl-carrier protein] + CoA <-> Acyl carrier protein + (R)-Hydroxyoctanoyl-CoA in the cytosol. 3 Hydroxyacyl ACPCoA Transacylase, no gene assigned.
- 3-Oxooctanoyl-CoA + H+ + NADPH <-> NADP+ + (R)-Hydroxyoctanoyl-CoA in the cytosol. 3R  3 Hydroxyacyl CoANADP oxidoreductase (EC 1.1.1.36), encoded by WP_044205556.1.
- 3-Oxotetradecanoyl-CoA + H+ + NADPH <-> NADP+ + (R)-3-hydroxytetradecanoyl-coa in the cytosol. 3R  3 Hydroxyacyl CoANADP oxidoreductase (EC 1.1.1.36), encoded by WP_044205556.1.
- 3-Oxodecanoyl-CoA + H+ + NADPH <-> NADP+ + (R)-Hydroxydecanoyl-CoA in the cytosol. 3R  3 Hydroxyacyl CoANADP oxidoreductase (EC 1.1.1.36), encoded by WP_044205556.1.